AMP biosynthesis via de novo pathway in Bacillus mesophilus

Class: Purine metabolism. Proteins placed by automatic annotation (unreviewed entries).

Sub-pathway: AMP from IMP
Step 1 of 2: adenylosuccinate synthase (EC 6.3.4.4). Genes: purA (G4D63_15435, A0A6M0Q9Z6)
  IMP + L-aspartate + GTP = N(6)-(1,2-dicarboxyethyl)-AMP + GDP + phosphate + 2 H(+) [RHEA:15753]
Step 2 of 2: adenylosuccinate lyase (EC 4.3.2.2). Genes: purB (G4D63_15635, A0A6M0QA41)
  (2S)-2-[5-amino-1-(5-phospho-beta-D-ribosyl)imidazole-4-carboxamido]succinate = 5-amino-1-(5-phospho-beta-D-ribosyl)imidazole-4-carboxamide + fumarate [RHEA:23920]
  N(6)-(1,2-dicarboxyethyl)-AMP = fumarate + AMP [RHEA:16853]
